Tyrosine metabolism - Pulveribacter suum
KEGG pathway melm00350
Organism: Pulveribacter suum (Prokaryotes > Bacteria > Betaproteobacteria > Pulveribacter)
The steps and any description are KEGG's general ones. This genome's genes are matched to them by orthology.
Class: Metabolism > Amino acid metabolism

Tyrosine degradation, tyrosine => homogentisate (module M00044, partly present)
1. L-Tyrosine <=> 3-(4-Hydroxyphenyl)pyruvate. L-Tyrosine + 2-Oxoglutarate <=> 3-(4-Hydroxyphenyl)pyruvate + L-Glutamate (R00734, EC 2.6.1.57, 2.6.1.9). Catalysed by histidinol-phosphate aminotransferase: C7H73_09090, C7H73_14020; aromatic-amino-acid transaminase: C7H73_10280.
2. 3-(4-Hydroxyphenyl)pyruvate => Homogentisate. 3-(4-Hydroxyphenyl)pyruvate + Oxygen <=> Homogentisate + CO2 (R02521, EC 1.13.11.27). Catalysed by 4-hydroxyphenylpyruvate dioxygenase: hppD (C7H73_15290).
3. Homogentisate => 4-Maleylacetoacetate. Reaction R02519. No gene is listed for this step.
4. 4-Maleylacetoacetate <=> 4-Fumarylacetoacetate (R03181, EC 5.2.1.2). Catalysed by maleylacetoacetate isomerase: maiA (C7H73_10915).
5. 4-Fumarylacetoacetate => Acetoacetate + Fumarate. Acetoacetate + Fumarate <=> 4-Fumarylacetoacetate + H2O (R01364, EC 3.7.1.2). Catalysed by fumarylacetoacetate (FAA) hydrolase: C7H73_10920, C7H73_00250.

Further reactions
5-Carboxymethyl-2-hydroxymuconate <=> 5-Carboxy-2-oxohept-3-enedioate (R04379, EC 5.3.3.10). Catalysed by 5-carboxymethyl-2-hydroxymuconate isomerase: C7H73_13070.
Tyramine => 4-Hydroxyphenylacetaldehyde. Tyramine + H2O + Oxygen <=> 4-Hydroxyphenylacetaldehyde + Ammonia + Hydrogen peroxide (R02382, EC 1.4.3.4). Catalysed by monoamine oxidase: C7H73_11080.
3-Fumarylpyruvate => Pyruvate + Fumarate. 3-Fumarylpyruvate + H2O <=> Fumarate + Pyruvate (R01085, EC 3.7.1.20). Catalysed by fumarylpyruvate hydrolase: C7H73_09350.
2,4-Dihydroxyhept-2-enedioate => Succinate semialdehyde. Succinate semialdehyde + Pyruvate <=> 2,4-Dihydroxyhept-2-enedioate (R01647, EC 4.1.2.52). Catalysed by 4-hydroxy-2-oxoheptanedioate aldolase: C7H73_00070.
Succinate semialdehyde => Succinate. Succinate semialdehyde + NAD+ + H2O <=> Succinate + NADH + H+ (R00713, EC 1.2.1.16). Catalysed by succinate-semialdehyde dehydrogenase / glutarate-semialdehyde dehydrogenase: C7H73_08885, C7H73_12715.
Succinate semialdehyde => Succinate. Succinate semialdehyde + NADP+ + H2O <=> Succinate + NADPH + H+ (R00714, EC 1.2.1.16, 1.2.1.79). Catalysed by succinate-semialdehyde dehydrogenase / glutarate-semialdehyde dehydrogenase: C7H73_08885, C7H73_12715.
Dopamine => 3,4-Dihydroxyphenylacetaldehyde. Dopamine + H2O + Oxygen <=> 3,4-Dihydroxyphenylacetaldehyde + Ammonia + Hydrogen peroxide (R04300, EC 1.4.3.4). Catalysed by monoamine oxidase: C7H73_11080.
3-Methoxytyramine => 3-Methoxy-4-hydroxyphenylacetaldehyde. 3-Methoxytyramine + H2O + Oxygen <=> 3-Methoxy-4-hydroxyphenylacetaldehyde + Hydrogen peroxide + Ammonia (R04890, EC 1.4.3.4). Catalysed by monoamine oxidase: C7H73_11080.
L-Noradrenaline => 3,4-Dihydroxymandelaldehyde. L-Noradrenaline + H2O + Oxygen <=> 3,4-Dihydroxymandelaldehyde + Ammonia + Hydrogen peroxide (R02532, EC 1.4.3.4). Catalysed by monoamine oxidase: C7H73_11080.
L-Normetanephrine => 3-Methoxy-4-hydroxyphenylglycolaldehyde. L-Normetanephrine + H2O + Oxygen <=> 3-Methoxy-4-hydroxyphenylglycolaldehyde + Ammonia + Hydrogen peroxide (R04893, EC 1.4.3.4). Catalysed by monoamine oxidase: C7H73_11080.
L-Adrenaline => 3,4-Dihydroxymandelaldehyde. L-Adrenaline + H2O + Oxygen <=> 3,4-Dihydroxymandelaldehyde + Methylamine + Hydrogen peroxide (R02919, EC 1.4.3.4). Catalysed by monoamine oxidase: C7H73_11080.
L-Metanephrine => 3-Methoxy-4-hydroxyphenylglycolaldehyde. L-Metanephrine + H2O + Oxygen <=> 3-Methoxy-4-hydroxyphenylglycolaldehyde + Hydrogen peroxide + Methylamine (R04894, EC 1.4.3.4). Catalysed by monoamine oxidase: C7H73_11080.
3,4-Dihydroxyphenylethyleneglycol <=> 3,4-Dihydroxymandelaldehyde. 3,4-Dihydroxyphenylethyleneglycol + NAD+ <=> 3,4-Dihydroxymandelaldehyde + NADH + H+ (R04880, EC 1.1.1.1). Catalysed by S-(hydroxymethyl)glutathione dehydrogenase / alcohol dehydrogenase: C7H73_07105.
